# Cell cycle organisation > organelle division > plastid division > FtsZ ring placement > MinD-interacting factor (MCD1)

Organism: Olea europaea
Source: MapMan bin assignment (PLAZA 5.0)

Genes assigned to this bin (3):
- Oeu019902.1
- Oeu004544.1
- Oeu019899.1

Identifier: 13.6.1.2.2
Parent bin: Cell cycle organisation > organelle division > plastid division > FtsZ ring placement
